MapMan bin: Protein homeostasis > ubiquitin-proteasome system > ubiquitin-fold protein conjugation > RUB/NEDD8 conjugation (neddylation) > RUB ligase E3 activities > RUB ligase E3 protein (DCN1)
Species: Elaeis guineensis
Database: MapMan bin assignment (PLAZA 5.0)
Identifier: 19.2.2.3.4.2
Parent bin: Protein homeostasis > ubiquitin-proteasome system > ubiquitin-fold protein conjugation > RUB/NEDD8 conjugation (neddylation) > RUB ligase E3 activities

Genes assigned to this bin (2):
- p5.00_sc00354_p0004
- p5.00_sc00517_p0005
